(R,R)-butane-2,3-diol biosynthesis in Ampelomyces quisqualis

Class: Polyol metabolism. Proteins placed by automatic annotation (unreviewed entries).

Sub-pathway: (R,R)-butane-2,3-diol from pyruvate
Step 2 of 3: acetolactate decarboxylase (EC 4.1.1.5). Genes: BDU57DRAFT_511338 (A0A6A5QXQ9)
  (2S)-2-acetolactate + H(+) = (R)-acetoin + CO2 [RHEA:21580]
